L-threonine degradation via oxydo-reductase pathway in Pandoraea terrae

Class: Amino-acid degradation. Proteins placed by automatic annotation (unreviewed entries).

Sub-pathway: glycine from L-threonine
Step 2 of 2: glycine C-acetyltransferase (EC 2.3.1.29). Genes: kbl (PTE30175_01416, A0A5E4TP74)
  glycine + acetyl-CoA = (2S)-2-amino-3-oxobutanoate + CoA [RHEA:20736]
